Immunoregulatory interactions between a Lymphoid and a non-Lymphoid cell

Organism: Bos taurus
Source: Reactome R-BTA-198933; GO: regulation of immune response (GO:0050776)

Inferred computationally, by protein orthology, from the curated human pathway; names of forms and residue numbers follow that pathway's proteins.

Parent pathway: Adaptive Immune System

Evidence (PubMed): 18425107, 16603343, 11244041, 16132082, 17218381, 16616474

Steps (the source gives no order; links and order are inferred where one step's product is used by another):

1. ITGA4:ITGB1 binds natalizumab
Reaction: AN100226 (6591) [extracellular region] + ITGA4:ITGB1 [plasma membrane] => ITGA4:ITGB1:natalizumab [plasma membrane]
Where:
  ITGA4:ITGB1 = complex of ITGB1, ITGA4
  ITGA4:ITGB1:natalizumab = complex of AN100226 (6591), ITGA4:ITGB1
Evidence (PubMed): 15851719, 15293871
Next: step 2

2. VCAM1 binds Integrin alpha4beta1
Reaction: ITGA4:ITGB1 + VCAM1 => integrin alpha4beta1:VCAM1
Compartment: plasma membrane
Negative regulators: ITGA4:ITGB1:natalizumab
Where:
  integrin alpha4beta1:VCAM1 = complex of ITGA4:ITGB1, VCAM1
Evidence (PubMed): 11857637, 7531291

3. TCR complex interacts with peptide antigen-presenting MHC Class I
Reaction: Antigen peptide bound class I MHC + T-cell receptor complex with CD8 => TCR interacting with antigen-bearing MHC Class I
Compartment: plasma membrane
Where:
  Antigen peptide bound class I MHC = complex of Beta-2-microglobulin:class I MHC heavy chain Complex, Antigen
  Beta-2-microglobulin:class I MHC heavy chain Complex = complex of Homologues of B2M(21-119), MHC Class I
  Homologues of B2M(21-119) = any of B2M(21-119)
  MHC Class I = any of Homologues of HLA class I histocompatibility antigen, alpha chain F precursor, Homologues of HLA class I histocompatibility antigen, alpha chain G precursor, Homologues of class I MHC B7, HLA class I histocompatibility antigen, Cw-7 alpha chain precursor homologue E1BI37
  Homologues of HLA class I histocompatibility antigen, alpha chain F precursor = any of HLA class I histocompatibility antigen, alpha chain F precursor homologue A0A3Q1LRW6, HLA class I histocompatibility antigen, alpha chain F precursor homologue A0A3Q1MD45, HLA class I histocompatibility antigen, alpha chain F precursor homologue A0A3Q1MG36, HLA class I histocompatibility antigen, alpha chain F precursor homologue A0A3Q1MIV3, HLA class I histocompatibility antigen, alpha chain F precursor homologue A0A3Q1MUW6, HLA class I histocompatibility antigen, alpha chain F precursor homologue E1BI37, BoLA(22-346), HLA class I histocompatibility antigen, alpha chain F precursor homologue F1N4Y5
  Homologues of HLA class I histocompatibility antigen, alpha chain G precursor = any of HLA class I histocompatibility antigen, alpha chain G precursor homologue A0A3Q1LRW6, HLA class I histocompatibility antigen, alpha chain G precursor homologue A0A3Q1MD45, HLA class I histocompatibility antigen, alpha chain G precursor homologue A0A3Q1MG36, HLA class I histocompatibility antigen, alpha chain G precursor homologue A0A3Q1MIV3, HLA class I histocompatibility antigen, alpha chain G precursor homologue A0A3Q1MUW6, HLA class I histocompatibility antigen, alpha chain G precursor homologue E1BI37, BoLA(25-338), HLA class I histocompatibility antigen, alpha chain G precursor homologue F1N4Y5
  Homologues of class I MHC B7 = any of class I MHC B7 homologue A0A3Q1LRW6, class I MHC B7 homologue A0A3Q1MD45, class I MHC B7 homologue A0A3Q1MG36, class I MHC B7 homologue A0A3Q1MIV3, class I MHC B7 homologue A0A3Q1MUW6, class I MHC B7 homologue E1BI37, BoLA(25-362), class I MHC B7 homologue F1N4Y5
  T-cell receptor complex with CD8 = complex of CD8, T-cell receptor complex
  CD8 = complex of CD8A, CD8B
  T-cell receptor complex = complex of 2 CD247-1, T-cell receptor, CD3 epsilon gamma, CD3 epsilon delta
  T-cell receptor = complex of TCR chain beta, TCR chain alpha
  TCR chain beta = any of Homologues of TCRB, TRBV12-3
  Homologues of TCRB = any of A0A3Q1LZ56, E1BLJ5
  TCR chain alpha = any of F1MC47, A0A3Q1M3D2, T-cell receptor alpha chain V region PY14 precursor homologue F1MBP3, A0A3Q1MT21
  CD3 epsilon gamma = complex of CD3G, CD3E
  CD3 epsilon delta = complex of CD3D, CD3E
  TCR interacting with antigen-bearing MHC Class I = complex of Antigen peptide bound class I MHC, T-cell receptor complex with CD8
Evidence (PubMed): 15136729, 15534202, 16551255

4. TCR binds self-lipid-based antigen via CD1
Reaction: CD1:B2M:self-lipid + T-cell receptor complex => CD1:B2M:self-lipid:TCR
Compartment: plasma membrane
Where:
  CD1:B2M:self-lipid = any of CD1B:B2M:self lipid, CD1D:B2M:sel-lipid, CD1A:B2M:self-lipid
  CD1B:B2M:self lipid = complex of CD1B-presented self-lipids, CD1B:B2M
  CD1B-presented self-lipids = any of ganglioside GM1, GalNAc-GD1a, C16 sulfatide
  GalNAc-GD1a = beta-D-GalNAc-(1->4)-[alpha-Neu5Ac-(2->3)]-beta-D-Gal-(1->3)-beta-D-GalNAc-(1->4)-[alpha-Neu5Ac-(2->3)]-beta-D-Gal-(1->4)-beta-D-Glc-(1<->1')-Cer
  C16 sulfatide = 1-(3-O-sulfo-beta-D-galactosyl)-N-palmitoylsphingosine
  CD1B:B2M = complex of Homologues of B2M(21-119), CD1B5
  CD1D:B2M:sel-lipid = complex of CD1D:B2M, PG, PI, sulfatide
  CD1D:B2M = complex of Homologues of B2M(21-119), LOC512286
  PG, PI, sulfatide = any of C16 sulfatide, PG, PI
  PG = 1,2-diacyl-sn-glycero-3-phospho-(1'-sn-glycerol)(1-)
  PI = phosphatidylinositol
  CD1A:B2M:self-lipid = complex of squalene, sulfatide, CD1A:B2M
  squalene, sulfatide = any of C16 sulfatide, squalene
  CD1A:B2M = complex of Homologues of B2M(21-119), LOC515418
  CD1:B2M:self-lipid:TCR = complex of CD1:B2M:self-lipid, T-cell receptor complex
Evidence (PubMed): 2467814, 7527500, 14764708, 24935257, 24658584, 23307809, 14551186, 2463622, 25283967, 16794581, 17581592, 11956292, 24239091, 26388332, 15723809, 18535199, 22006319, 12833155, 22087000, 16007091, 15864273, 18037897, 15928680, 19477319, 25642819, 12511872, 17593659, 18593354, 25260513, 8906788, 21167756, 16311334, 16007090, 22037601, 24362891, 26284469, 26755823, 24076636, 25493333, 10626896, 17593655, 12118248

5. TCR binds microbial lipid-based antigen via CD1
Reaction: CD1:B2M:microbial lipid + T-cell receptor complex => CD1:B2M:microbial lipid:TCR
Compartment: plasma membrane
Where:
  CD1:B2M:microbial lipid = any of CD1A:B2M:microbial lipid, CD1B:B2M:microbial lipid, CD1D:B2M:microbial lipid
  CD1A:B2M:microbial lipid = complex of CD1A:B2M, DDM-838
  CD1B:B2M:microbial lipid = complex of CD1B:B2M, Ac2SGL, GMM, LAM, mycolic acid
  Ac2SGL, GMM, LAM, mycolic acid = any of Ac2SGL, GMM, LAM, alpha-mycolic acid
  Ac2SGL = 3-O-hydroxyphthioceranoyl-2-O-palmitoyl-2'-O-sulfo-alpha,alpha-trehalose
  GMM = L-idopyranose 6-monomycolate
  LAM = lipoarabinomannan
  CD1D:B2M:microbial lipid = complex of CD1D:B2M, CD1D-presented microbial glycolipids
  CD1D-presented microbial glycolipids = any of BbGL-2c, GalA-GSL, Glc-DAG-s2
  BbGL-2c = 2-O-oleoyl-3-O-palmitoyl-1-O-alpha-D-galactosyl-sn-glycerol
  GalA-GSL = 1-O-(alpha-D-galactopyranuronosyl)-N-tetradecanoyldihydrosphingosine
  Glc-DAG-s2 = 1-palmitoyl-2-cis-vaccenoyl-3-alpha-D-glucosyl-sn-glycerol
  CD1:B2M:microbial lipid:TCR = complex of CD1:B2M:microbial lipid, T-cell receptor complex
Evidence (PubMed): 7527500, 14551186, 19454700, 14981115, 16794581, 17581592, 17828267, 21807869, 22006319, 15791258, 15864273, 18037897, 17593659, 15791257, 19171308, 8906788, 21167756, 16007090, 25298532, 26300885, 25703557, 12118248, 2467814, 14764708, 24658584, 23307809, 2463622, 11015438, 26388332, 15723809, 18535199, 12833155, 22087000, 16007091, 15928680, 19477319, 14739458, 12511872, 20080535, 25260513, 19728312, 16311334, 17951048, 26284469, 20921281, 25493333, 22352829, 10626896, 17593655, 7542404

6. C3d-complexed antigen binds to complement receptor
Reaction: Complex of CD19, CD81, CD225 and CD21 [plasma membrane] + C3d complexed with antigen [extracellular region] => Complex of CD19, CD81, CD225 and CD21 with C3d-bound Antigen [plasma membrane]
Where:
  Complex of CD19, CD81, CD225 and CD21 = complex of CD19, Ghost homologue of cd21(1-?), Homologues of IFITM1, CD81
  Homologues of IFITM1 = any of A0A3Q1MA43, A0A3Q1MAE8, A0A3Q1MLJ0, E1B7S4, LOC112444847, IFITM1 (LOC112441484), LOC777594
  C3d complexed with antigen = complex of C3(1002-1303), Antigen
  Complex of CD19, CD81, CD225 and CD21 with C3d-bound Antigen = complex of Complex of CD19, CD81, CD225 and CD21, C3d complexed with antigen
Evidence (PubMed): 17337780, 12196203, 15778510, 14719373

7. ICAM1-5 bind Integrin alphaLbeta2 (LFA-1)
Reaction: Integrin alphaLbeta2 + ICAM 1-5 => LFA-1:ICAM 1-5
Compartment: plasma membrane
Where:
  Integrin alphaLbeta2 = complex of ITGB2, ITGAL
  ICAM 1-5 = any of LOC132342121, ICAM3, E1B762, ICAM5
  LFA-1:ICAM 1-5 = complex of Integrin alphaLbeta2, ICAM 1-5
Evidence (PubMed): 11857637, 8995416

8. CD200 binds to CD200R
Reaction: CD200R1 + Homologues of CD200 => CD200 bound to CD200R
Compartment: plasma membrane
Where:
  Homologues of CD200 = any of A0A3Q1MNF5, CD200
  CD200 bound to CD200R = complex of CD200R1, Homologues of CD200
Evidence (PubMed): 16928187, 15187158

9. CRTAM binds to NECL2
Reaction: CRTAM + NECTIN2 => CRTAM bound to NECL2
Compartment: plasma membrane
Where:
  CRTAM bound to NECL2 = complex of CRTAM, NECTIN2
Evidence (PubMed): 16091383, 15781451, 16904340

10. TREM,CD300 binds lipids
Reaction: TREM, CD300 + CERA,PE,PS => TRIM, CD300:lipids
Compartment: plasma membrane
Where:
  TREM, CD300 = any of CD300, TREMs
  CD300 = any of A0A3Q1LX01, CD300LB, Homologues of CD300LD, CD300LF(20-290), CD300LG
  Homologues of CD300LD = any of CD300LF(19-194), CD300LD homologue F1MGI2
  TREMs = any of TREML1, TREML2, TREM1, TREM2
  CERA,PE,PS = any of ceramide, PE, PS
  ceramide = N-acylsphingoid
  PE = phosphatidylethanolamine zwitterion
  PS = 3-sn-phosphatidyl-L-serine
  TRIM, CD300:lipids = complex of TREM, CD300, CERA,PE,PS
Evidence (PubMed): 21800138, 19592130, 19230638, 12483297, 10746781, 11556966, 19359216, 19149696, 8178173

11. PILRA binds PIANP
Reaction: PIANP,NPDC1,CLEC4G,COLEC12 trimer + PILRA => PILRA:PIANP,NPDC1,CLEC4G,COLEC12 trimer
Compartment: plasma membrane
Where:
  PIANP,NPDC1,CLEC4G,COLEC12 trimer = any of PIANP, NPDC1, CLEC4G, COLEC12 trimer
  COLEC12 trimer = complex of 3 COLEC12
  PILRA:PIANP,NPDC1,CLEC4G,COLEC12 trimer = complex of PIANP,NPDC1,CLEC4G,COLEC12 trimer, PILRA
Evidence (PubMed): 22396535, 24935926, 14970179, 18234675, 21241660, 18358807

12. PILRA,PILRB bind CD99
Reaction: PILRA + CD99 => PILRA,PILRB:CD99
Compartment: plasma membrane
Where:
  PILRA,PILRB:CD99 = complex of PILRA, CD99
Evidence (PubMed): 18234675, 14970179, 21241660

13. MADCAM1-1 binds Integrin alpha4beta7
Reaction: Integrin alpha4beta7 + 2 MADCAM1-1 => Integrin alpha4beta7:MADCAM1
Compartment: plasma membrane
Where:
  Integrin alpha4beta7 = complex of ITGA4, ITGB7
  Integrin alpha4beta7:MADCAM1 = complex of Integrin alpha4beta7, 2 MADCAM1-1
Evidence (PubMed): 11807247, 9700512

14. CLEC2D binds KLRB1
Reaction: CLEC2D dimer + KLRB1 dimer => CLEC2D dimer:KLRB1 dimer
Compartment: plasma membrane
Where:
  CLEC2D dimer = complex of 2 LOC509972
  KLRB1 dimer = complex of 2 KLRB1
  CLEC2D dimer:KLRB1 dimer = complex of CLEC2D dimer, KLRB1 dimer
Evidence (PubMed): 16339512, 17003506, 16339513, 21572041, 16455998, 8077657

15. CXADR binds to AMICA1
Reaction: JAML + CXADR => CXADR bound to JAML
Compartment: plasma membrane
Where:
  CXADR bound to JAML = complex of JAML, CXADR
Evidence (PubMed): 15800062, 16904340

16. Sialic acid binds SIGLEC
Reaction: SIGLEC + Sialic acid => SIGLEC:sialic acid
Compartment: plasma membrane
Where:
  SIGLEC = any of CD33, Homologues of SIGLEC7, Homologues of SIGLEC9, SIGLEC1, SIGLEC10, Homologues of SIGLEC12, A0A3Q1NNM6(17-551), Homologues of SIGLEC6, Homologues of SIGLEC8, CD22
  Homologues of SIGLEC7 = any of A0A3Q1M5A4(19-467), SIGLEC7 homologue E1BKZ8
  Homologues of SIGLEC9 = any of A0A3Q1M5A4(18-463), SIGLEC9 homologue E1BKZ8
  Homologues of SIGLEC12 = any of A0A3Q1M5A4(19-595), SIGLEC12 homologue E1BKZ8
  Homologues of SIGLEC6 = any of LOC100138951 (CD33), LOC618463, LOC618268 (SIGLEC6)
  Homologues of SIGLEC8 = any of A0A3Q1M5A4(17-499), SIGLEC8 homologue E1BKZ8
  Sialic acid = 9-O-acetylneuraminic acid
  SIGLEC:sialic acid = complex of SIGLEC, Sialic acid
Evidence (PubMed): 22224769, 16014749, 7782275, 12464312, 10499918, 25234143, 19076345, 16380601

17. NCR3LG1 binds NCR3
Reaction: A0A3Q1MTX6 + NCR3:FCRG1A:CD3Z dimer => NCR3LG1:NCR3:FCRG3A:CD3Z dimer
Compartment: plasma membrane
Where:
  NCR3:FCRG1A:CD3Z dimer = complex of FCRG1A:CD3Z dimer, NCR3
  FCRG1A:CD3Z dimer = complex of FCGR1A, CD3Z homodimer
  CD3Z homodimer = complex of 2 CD247-1
  NCR3LG1:NCR3:FCRG3A:CD3Z dimer = complex of A0A3Q1MTX6, NCR3:FCRG1A:CD3Z dimer
Evidence (PubMed): 24305946, 18055229, 19528259, 21877119

18. NKG2D homodimer interacting with ligands
Reaction: NKG2D ligand + NKG2D complexed with DAP10 => Ligand interacting with NKG2D
Compartment: plasma membrane
Where:
  NKG2D ligand = any of Homologues of ULBP3, F7VJN2(23-383), Homologues of ULBP1, G3MXJ6, Homologues of MICA
  Homologues of ULBP3 = any of A0A3Q1NCA5(30-217), LOC100850276(30-217), F1MFU4(30-217), LOC100336795(30-217), ULBP17(30-217), ULBP13(30-217), G3N2K2(30-217), G3X7K3(30-217), LOC783508(30-217), G5E5X5(30-217), ULBP21(30-217)
  Homologues of ULBP1 = any of A0A3Q1NCA5(26-216), LOC100850276(26-216), F1MFU4(26-216), LOC100336795(26-216), ULBP17(26-216), ULBP13(26-216), G3N2K2(26-216), G3X7K3(26-216), LOC783508(26-216), G5E5X5(26-216), ULBP21(26-216)
  Homologues of MICA = any of A0A3Q1LPB9, LOC112443864, F7VJN2(24-383)
  NKG2D complexed with DAP10 = complex of 2 HCST, 2 KLRK1
  Ligand interacting with NKG2D = complex of NKG2D ligand, NKG2D complexed with DAP10
Evidence (PubMed): 11858820, 16737824, 11955595, 16698438

19. CD40L binds CD40
Reaction: CD40LG trimer + CD40 trimer => CD40:CD40L trimer
Compartment: plasma membrane
Where:
  CD40LG trimer = complex of 3 LOC112445051 (CD40LG)
  CD40 trimer = complex of 3 CD40-1
  CD40:CD40L trimer = complex of CD40LG trimer, CD40 trimer
Evidence (PubMed): 16893496
Leads on, in another pathway, to: TRAF2:TRAF1:cIAP1,2:TRAF3:NIK regulatory complex binds CD40 (in TNF receptor superfamily (TNFSF) members mediating non-canonical NF-kB pathway)

20. SLAMF6 binds SLAMF6
Reaction: 2 SLAMF6 => SLAMF6 dimer
Compartment: plasma membrane
Where:
  SLAMF6 dimer = complex of 2 SLAMF6
Evidence (PubMed): 16493427, 17045824, 18031695

21. LAIR1 binds collagen
Reaction: Collagen type XVII fibril + A0A3Q1MP64 => LAIR1:Collagen type XVII
Compartment: plasma membrane
Where:
  LAIR1:Collagen type XVII = complex of Collagen type XVII fibril, A0A3Q1MP64
Evidence (PubMed): 18063695, 19836418, 16380958, 16754721, 9285412

22. CLEC2B binds KLRF1 dimer
Reaction: KLRF1 dimer + CLEC2B dimer => KLRF1 dimer:CLEC2B dimer
Compartment: plasma membrane
Where:
  KLRF1 dimer = complex of 2 KLRF1
  CLEC2B dimer = complex of 2 A0A3Q1NBN7
  KLRF1 dimer:CLEC2B dimer = complex of KLRF1 dimer, CLEC2B dimer
Evidence (PubMed): 17057721, 9038101, 23929856, 11265639

23. CS1 binds CS1
Reaction: 2 SLAMF7 => SLAMF7 dimer
Compartment: plasma membrane
Where:
  SLAMF7 dimer = complex of 2 SLAMF7
Evidence (PubMed): 12213321, 23695528, 11698418, 11220635

Members (107): 6591, A0A3Q1LPB9, A0A3Q1LRW6, A0A3Q1LX01, A0A3Q1LZ56, A0A3Q1M3D2, A0A3Q1M5A4, A0A3Q1MA43, A0A3Q1MAE8, A0A3Q1MBF2, A0A3Q1MD45, A0A3Q1MG36, A0A3Q1MIV3, A0A3Q1MLJ0, A0A3Q1MNF5, A0A3Q1MP64, A0A3Q1MT21, A0A3Q1MTX6, A0A3Q1MUW6, A0A3Q1MYX4, A0A3Q1NBN7, A0A3Q1NCA5, A0A3Q1NNM6, B2M, BoLA, C3, CD19, CD1B5, CD200, CD200R1, CD22, CD247, CD300LB, CD300LF, CD300LG, CD33, CD3D, CD3E, CD3G, CD40, CD40LG, CD81, CD8A, CD8B, CD99, CLEC4G, COLEC12, CRTAM, CXADR, E1B762, E1B7S4, E1BI37, E1BKZ8, E1BLJ5, F1MBP3, F1MC47, F1MFU4, F1MGI2, F1N4Y5, F7VJN2, FCGR1A, G3MXJ6, G3N2K2, G3X7K3, G5E5X5, HCST, ICAM3, ICAM5, ITGA4, ITGAL, ITGB1, ITGB2, ITGB7, JAML, KLRB1, KLRF1, KLRK1, LOC100336795, LOC100850276, LOC112441484, LOC112443864, LOC112444847, LOC132342121, LOC509972, LOC512286, LOC515418, LOC618463, LOC777594, LOC783508, NCR3, NECTIN2, NPDC1, PIANP, PILRA, SIGLEC1, SIGLEC10, SIGLEC6, SLAMF6, SLAMF7, TREM1, TREM2, TREML1, TREML2, ULBP13, ULBP17, ULBP21, VCAM1